DNA replication - Bifidobacterium dentium Bd1
KEGG pathway bde03030
Organism: Bifidobacterium dentium Bd1 (Prokaryotes > Bacteria > Actinomycetota > Bifidobacterium)
Derived from the reference map by orthology, which does not show that the pathway is active here.
Class: Genetic Information Processing > Replication and repair

Genes
- dnaQ (BDP_0937): DNA polymerase III, epsilon subunit [K02342; EC 2.7.7.7]
- dnaQ (BDP_1371): dnaQ DNA polymerase III alpha subunit [K02342; EC 2.7.7.7]
- dnaE (BDP_1585): DnaE DNA polymerase III alpha subunit [K02337; EC 2.7.7.7]
- dnaX (BDP_0228): DNA polymerase III subunits gamma and tau [K02343; EC 2.7.7.7]
- BDP_0251: DNA polymerase III subunit delta prime subunit [K02341; EC 2.7.7.7]
- BDP_1216: DNA polymerase III, delta subunit [K02340; EC 2.7.7.7]
- BDP_0002: DNA polymerase III, beta subunit [K02338; EC 2.7.7.7]
- BDP_0192: replicative DNA helicase [K02314; EC 5.6.2.3]
- BDP_1389: dnaB Replicative DNA helicase [K02314; EC 5.6.2.3]
- dnaG (BDP_0680): dnaG DNA primase [K02316; EC 2.7.7.101]
- BDP_0631: Single-strand DNA binding protein [K03111]
- ssb (BDP_0938): Single-strand DNA-binding protein [K03111]
- ssb (BDP_2021): Single-strand DNA-binding protein [K03111]
- rnh (BDP_0478): rnh Ribonuclease H [K03469; EC 3.1.26.4]
- BDP_0338: Putative ribonuclease [K03470; EC 3.1.26.4]
- polA (BDP_0991): DNA polymerase I [K02335; EC 2.7.7.7]
- BDP_1330: NAD-dependent DNA ligase [K01972; EC 6.5.1.2]
